Organism: Centropus unirufus. Proteins placed by automatic annotation (unreviewed entries).

Sub-pathway: 5-aminolevulinate from glycine
Step 1 of 1: 5-aminolevulinate synthase (EC 2.3.1.37). Genes: Alas1 (CENUNI_R06253, A0A7K4ZU65)
  succinyl-CoA + glycine + H(+) = 5-aminolevulinate + CO2 + CoA [RHEA:12921]

Sub-pathway: coproporphyrinogen-III from 5-aminolevulinate
Step 1 of 4: porphobilinogen synthase (EC 4.2.1.24). Genes: Alad (CENUNI_R14202, A0A7K5A7P7)
  2 5-aminolevulinate = porphobilinogen + 2 H2O + H(+) [RHEA:24064]
Step 2 of 4: hydroxymethylbilane synthase (EC 2.5.1.61). Genes: Hmbs (CENUNI_R11286, A0A7K5A9I7)
  4 porphobilinogen + H2O = hydroxymethylbilane + 4 NH4(+) [RHEA:13185]
Step 3 of 4: uroporphyrinogen-III synthase (EC 4.2.1.75). Genes: Uros (CENUNI_R05013, A0A7K4ZH62)
  hydroxymethylbilane = uroporphyrinogen III + H2O [RHEA:18965]
Step 4 of 4: uroporphyrinogen decarboxylase (EC 4.1.1.37). Genes: Urod (CENUNI_R14538, A0A7K5A8Y1)
  uroporphyrinogen III + 4 H(+) = coproporphyrinogen III + 4 CO2 [RHEA:19865]
  uroporphyrinogen I + 4 H(+) = coproporphyrinogen I + 4 CO2 [RHEA:31239]

Pathway: protoporphyrin-IX biosynthesis (porphyrin-containing compound metabolism) in Centropus unirufus.
